L-methionine biosynthesis via de novo pathway in Faecalibacterium hattorii

Class: Amino-acid biosynthesis. Proteins placed by automatic annotation (unreviewed entries).

Sub-pathway: L-homoserine from L-aspartate
Step 1 of 3: aspartate kinase (EC 2.7.2.4). Genes: C4N23_02190 (A0A329UNS1)
  L-aspartate + ATP = 4-phospho-L-aspartate + ADP [RHEA:23776]
Step 3 of 3: homoserine dehydrogenase (EC 1.1.1.3). Genes: C4N23_02200 (A0A329UK39)
  L-homoserine + NADP(+) = L-aspartate 4-semialdehyde + NADPH + H(+) [RHEA:15761]

Sub-pathway: L-methionine from L-homocysteine (MetH route)
Step 1 of 1: methionine synthase (EC 2.1.1.13). Genes: C4N23_11260 (A0A329U807)
  (6S)-5-methyl-5,6,7,8-tetrahydrofolate + L-homocysteine = (6S)-5,6,7,8-tetrahydrofolate + L-methionine [RHEA:11172]

Sub-pathway: O-acetyl-L-homoserine from L-homoserine
Step 1 of 1: homoserine O-acetyltransferase (EC 2.3.1.31). Genes: metAA (C4N23_08130, A0A173YX91)
  L-homoserine + acetyl-CoA = O-acetyl-L-homoserine + CoA [RHEA:13701]
